One subsystem of EMBL GEMs Flavobacterium columnare ATCC 49512, a genome-scale metabolic model of Flavobacterium columnare ATCC 49512: 7 reactions and 9 genes.
The model file names no subsystems; reactions are grouped by the subsystem or pathway that their identifiers have in BiGG, VMH, KEGG or MetaCyc, so a group may be only a fragment of its pathway.

reaction | equation | compartment | EC | gene rule | PMID
Alanine glyoxylate aminotransferase  irreversible | L-Alanine + Glyoxylate ⇌ Glycine + Pyruvate | cytosol | 2.6.1.44 | - | -
Glycine hydroxymethyltransferase, reversible | L-Serine + 5,6,7,8-Tetrahydrofolate ⇌ Glycine + H2O + 5,10-Methylenetetrahydrofolate | cytosol | 2.1.2.1 | glyA | -
Glycine C-acetyltransferase | Acetyl-CoA + Glycine ⇌ L-2-Amino-3-oxobutanoate + CoA | cytosol | 2.3.1.37 | WP_014164257.1 or WP_014165904.1 or HUE53_RS08350 | -
Phosphoglycerate dehydrogenase | 3-Phospho-D-glycerate + NAD+ → 3-Phosphohydroxypyruvate + H+ + NADH | cytosol | 1.1.1.95 | WP_014164425.1 or HUE53_RS06605 or WP_014166374.1 | -
Phosphoserine transaminase | 3-Phosphohydroxypyruvate + L-Glutamate → 2-Oxoglutarate + O-Phospho-L-serine | cytosol | 2.6.1.52 | serC | -
Phosphoserine phosphatase (L-serine) | H2O + O-Phospho-L-serine → Phosphate + L-Serine | cytosol | 3.1.3.3 | - | -
L-serine deaminase | L-Serine → Ammonium + Pyruvate | cytosol | 4.3.1.19 | WP_014164322.1 | -

Subsystem: Glycine and Serine Metabolism